N(7)-methylguanine-tRNA biosynthesis in Oceanimonas doudoroffii

Class: tRNA modification. Proteins placed by automatic annotation (unreviewed entries).

Member: tRNA (guanine(46)-N(7))-methyltransferase (EC 2.1.1.33). Genes: trmB (B6S08_08975, A0A233RJM7)
  guanosine(46) in tRNA + S-adenosyl-L-methionine = N(7)-methylguanosine(46) in tRNA + S-adenosyl-L-homocysteine [RHEA:42708]
